Gut microbiome atlas model msp_1677, a genome-scale metabolic model of unclassified Clostridium (metagenomic species pangenome msp_1677): subsystems with one or two reactions
The model file names no subsystems; reactions are grouped by the subsystem or pathway that their identifiers have in BiGG, VMH, KEGG or MetaCyc, so a group may be only a fragment of its pathway.

(aminomethyl)phosphonate degradation
- H2O + PPi -> 2 Phosphate + 2 H+ in the cytosol. Pyrophosphate phosphohydrolase (EC 3.6.1.1), no gene assigned.

pyruvate fermentation to acetate and lactate I
- NAD + CoA + Pyruvate -> NADH + CO2 + Acetyl-CoA in the cytosol. pyruvate:NAD+ 2-oxidoreductase (CoA-acetylating) (EC 1.2.4.1, 1.8.1.4, 2.3.1.12, 1.2.1.51), no gene assigned.

superoxide radicals degradation
- 2 O2- -> O2 + H2O2 in the cytosol. Superoxide:superoxide oxidoreductase (EC 1.15.1.1), no gene assigned.

glucose and glucose-1-phosphate degradation
- H2O + Glucose-1-phosphate -> Phosphate + D-Glucose + H+ in the cytosol. D-Glucose-1-phosphate phosphohydrolase (EC 3.1.3.10), no gene assigned.

Carbon fixation pathways in prokaryotes
- Acetyl-CoA + Oxaloacetate -> (3S)-Citryl-CoA in the cytosol. (3S)-Citryl-CoA oxaloacetate-lyase (EC 4.1.3.34), no gene assigned.

Synthesis and degradation of ketone bodies
- HMG-CoA <-> Acetyl-CoA + Acetoacetate in the cytosol. (S)-3-Hydroxy-3-methylglutaryl-CoA acetoacetate-lyase (EC 4.1.3.4), no gene assigned.
- Succinyl-CoA + Acetoacetate <-> Succinate + Acetoacetyl-CoA in the cytosol. Succinyl-CoA:3-oxo-acid CoA-transferase (EC 2.8.3.5), no gene assigned.

superpathway of chorismate metabolism
- H2O + GTP -> Formate + H+ + 7,8-Dihydroneopterin 3'-triphosphate in the cytosol. GTP 7,8-8,9-dihydrolase (EC 3.5.4.16), no gene assigned.

S-methyl-5-thio-alpha-D-ribose 1-phosphate degradation II
- MTTL + O-Acetyl-L-homoserine -> Acetate + L-Methionine + H+ in the cytosol. O-Acetyl-L-homoserine acetate-lyase (adding methanethiol) (EC 2.5.1.49, 4.2.99.10), no gene assigned.

choline-O-sulfate degradation
- H2O + Choline sulfate -> Sulfate + H+ + Choline in the cytosol. Choline sulfate sulfohydrolase (EC 3.1.6.6), no gene assigned.

Carbon fixation in photosynthetic organisms
- D-fructose-6-phosphate + Glyceraldehyde3-phosphate <-> D-Xylulose5-phosphate + D-Erythrose4-phosphate in the cytosol. D-Fructose 6-phosphate:D-glyceraldehyde-3-phosphate glycolaldehyde (EC 2.2.1.1), no gene assigned.
- Sedoheptulose 1,7-bisphosphate <-> Glycerone-phosphate + D-Erythrose4-phosphate in the cytosol. Sedoheptulose 1,7-bisphosphate D-glyceraldehyde-3-phosphate-lyase (EC 4.1.2.13), no gene assigned.

Fatty acid elongation
- CoA + 3-Oxohexanoyl-CoA -> Acetyl-CoA + Butyryl-CoA in the cytosol. Acetyl-CoA:acetyl-CoA C-acetyltransferase (EC 2.3.1.9, 2.3.1.16), no gene assigned.
- H2O + Palmitoyl-CoA -> CoA + H+ + Palmitate in the cytosol. Palmitoyl-CoA hydrolase (EC 3.1.2.2, 3.1.2.22), no gene assigned.

Inositol phosphate metabolism
- H2O + Inositol 1-phosphate -> Phosphate + H+ + L-Inositol in the cytosol. myo-Inositol 1-phosphate phosphahydrolase (EC 3.1.3.25), no gene assigned.
- H2O + Inositol 4-phosphate -> Phosphate + H+ + L-Inositol in the cytosol. myo-Inositol 4-phosphate phosphahydrolase (EC 3.1.3.25), no gene assigned.

L-idonate degradation
- NADH + H+ + 5-Dehydrogluconate -> NAD + GLCN in the cytosol. D-Gluconate:NAD+ 5-oxidoreductase (EC 1.1.1.69), no gene assigned.
- NADPH + H+ + 5-Dehydrogluconate -> NADP + GLCN in the cytosol. D-Gluconate:NADP+ 5-oxidoreductase (EC 1.1.1.69), no gene assigned.

sedoheptulose bisphosphate bypass
- ATP + Sedoheptulose7-phosphate -> ADP + Sedoheptulose 1,7-bisphosphate in the cytosol. ATP:Sedoheptulose 7-phosphate 1-phosphotransferase (EC 2.7.1.11), no gene assigned.

L-lysine biosynthesis I
- Pyruvate + L-Aspartate4-semialdehyde -> 2 H2O + H+ + Dihydrodipicolinate in the cytosol. L-Aspartate-4-semialdehyde hydro-lyase (adding pyruvate and (EC 4.2.1.52), no gene assigned.

glycocholate metabolism (bacteria)
- NADH + H+ + 3alpha,12alpha-Dihydroxy-7-oxo-5beta-cholanate -> NAD + Cholate in the cytosol. 3alpha,7alpha,12alpha-Trihydroxy-5beta-cholanate:NAD+ (EC 1.1.1.159), no gene assigned.

Biosynthesis of siderophore group nonribosomal peptides
- H2O + Isochorismate -> Pyruvate + 2,3-Dihydroxy-2,3-dihydrobenzoate in the cytosol. Isochorismate pyruvate-hydrolase (EC 3.3.2.1), no gene assigned.

superpathway of seleno-compound metabolism
- O-Acetyl-L-serine + Selenide <-> Acetate + H+ + Selenocysteine in the cytosol. O3-Acetyl-L-serine acetate-lyase (adding hydrogen sulfide) (EC 2.5.1.47), no gene assigned.

arachidonate metabolites biosynthesis
- H2O + Leukotriene C4 <-> L-Glutamate + LTD4 in the cytosol. (5-Glutamyl)-peptide:amino-acid 5-glutamyltransferase (EC 2.3.2.2), no gene assigned.

Steroid hormone biosynthesis
- H2O + Estrone 3-sulfate -> Sulfate + H+ + Estrone in the cytosol. Estrone 3-sulfate sulfohydrolase (EC 3.1.6.1), no gene assigned.

lactose degradation II
- H2O + 3-Ketolactose -> beta-D-Glucose + 3-Keto-beta-D-galactose in the cytosol. 3-Ketolactose galactohydrolase (EC 3.2.1.23), no gene assigned.

Tyrosine metabolism
- NADH + H+ + 3,4-Dihydroxymandelaldehyde -> NAD + 3,4-Dihydroxyphenylethyleneglycol in the cytosol. 3,4-Dihydroxyphenylethyleneglycol:NAD+ oxidoreductase (EC 1.1.1.1), no gene assigned.

Polycyclic aromatic hydrocarbon degradation
- NAD + Phthalate-4,5-cis-dihydrodiol -> NADH + H+ + 4,5-Dihydroxyphthalate in the cytosol. cis-4,5-dihydroxycyclohexa-1(6),2-diene-1,2-dicarboxylate:NAD+ (EC 1.3.1.64), no gene assigned.

Atrazine degradation
- Cyanuric acid + 2-Propanamine -> H2O + H+ + N-Isopropylammelide in the cytosol. N-Isopropylammelide isopropylaminohydrolase (EC 3.5.99.4), no gene assigned.
- NH3 + Cyanuric acid -> H2O + H+ + Ammelide in the cytosol. N-isopropylammelide isopropylaminohydrolase (EC 3.5.99.4), no gene assigned.

poly(ribitol phosphate) wall teichoic acid biosynthesis I (B. subtilis)
- UDP-N-acetyl-D-mannosamine + Undecaprenyl diphospho N-acetyl-glucosamine <-> UDP + N-Acetyl-beta-D-mannosaminyl-1,4-N-acetyl-D- glucosaminyldiphosphoundecaprenol in the cytosol. UDP-N-acetyl-D-mannosamine:N-acetyl-beta-D- (EC 2.4.1.187), no gene assigned.

acetyl-CoA fermentation to butanoate II
- NADPH + H+ + Acetoacetyl-CoA -> NADP + 3-Hydroxybutanoyl-CoA in the cytosol. (S)-3-Hydroxybutanoyl-CoA:NADP+ oxidoreductase (EC 1.1.1.157), no gene assigned.

Butirosin and neomycin biosynthesis
- NADH + FMN + H+ -> NAD + FMNH2 in the cytosol. FMNH2:NAD+ oxidoreductase (EC 1.5.1.29), no gene assigned.
- NADPH + FMN + H+ -> NADP + FMNH2 in the cytosol. FMNH2:NADP+ oxidoreductase (EC 1.5.1.29), no gene assigned.

Limonene and pinene degradation
- H2O + NAD + Perillaldehyde -> NADH + 2 H+ + Perillic acid in the cytosol. Aldehyde:NAD+ oxidoreductase (EC 1.2.1.3), no gene assigned.

Isoflavonoid biosynthesis
- NADPH + H+ + 2'-Hydroformononetin <-> NADP + Vestitone in the cytosol. vestitone:NADP+ oxidoreductase (EC 1.3.1.45), no gene assigned.

Biosynthesis of ansamycins
- ribose-5-phosphate + Aminofructose 6-phosphate -> Sedoheptulose7-phosphate + Iminoerythrose 4-phosphate in the cytosol. sedoheptulose-7-phosphate:D-glyceraldehyde-3-phosphate (EC 2.2.1.1), no gene assigned.

Biosynthesis of vancomycin group antibiotics
- FMN + (S)-4-Hydroxymandelate -> FMNH2 + 4-Hydroxybenzoylformate in the cytosol. rxn04482, no gene assigned.

Naphthalene degradation
- NADH + H+ + 1-Naphthaldehyde -> NAD + 1-Naphthalenemethanol in the cytosol. alcohol:NAD+ oxidoreductase (EC 1.1.1.1), no gene assigned.
- NADH + H+ + 2-Naphthaldehyde -> NAD + (2-Naphthyl)methanol in the cytosol. alcohol:NAD+ oxidoreductase (EC 1.1.1.1), no gene assigned.

Metabolism of xenobiotics by cytochrome P450
- NADP + 1,2-Dihydronaphthalene-1,2-diol -> NADPH + H+ + 1,2-Naphthalenediol in the cytosol. 1,2-Dihydronaphthalene-1,2-diol dehydrogenase (EC 1.3.1.20), no gene assigned.

colanic acid building blocks biosynthesis
- GDP-4-dehydro-D-rhamnose <-> GDP-4-keto-6-L-deoxygalactose in the cytosol. rxn04865 (EC 1.1.1.271), no gene assigned.

adenosylcobalamin biosynthesis II (aerobic)
- S-Adenosyl-homocysteine + H+ + Precorrin 2 -> S-Adenosyl-L-methionine + Precorrin 1 in the cytosol. S-adenosyl-L-methionine:precorrin-1 C-methyltransferase (EC 2.1.1.107), no gene assigned.
- S-Adenosyl-homocysteine + H+ + Precorrin 1 -> S-Adenosyl-L-methionine + UroporphyrinogenIII in the cytosol. S-adenosyl-L-methionine:uroporphyrinogen-III C-methyltransferase (EC 2.1.1.107), no gene assigned.

long-chain fatty acid activation
- ATP + CoA + H+ + Myristic acid -> PPi + AMP + Myristoyl-CoA in the cytosol. fatty-acid--CoA ligase (tetradecanoate) (EC 6.2.1.3), no gene assigned.

N-Glycan biosynthesis
- GDP-mannose + Dolichyl phosphate <-> GDP + Dolichyl phosphate D-mannose in the cytosol. GDPmannose:dolichyl-phosphate O-beta-D-mannosyltransferase (EC 2.4.1.83), no gene assigned.

S-adenosyl-L-methionine cycle I
- S-Ribosylhomocysteine -> Homocysteine + 4-5-dihydroxy-2-3-pentanedione in the cytosol. S-(5-deoxy-D-ribos-5-yl)-L-homocysteine homocysteine-lyase (EC 4.4.1.21), no gene assigned.

Ether lipid metabolism
- Acyl-CoA + 1-Alkyl-sn-glycero-3-phosphate -> CoA + 2-Acyl-1-alkyl-sn-glycero-3-phosphate in the cytosol. Acetyl-CoA:1-alkyl-sn-glycero-3-phosphate 2-O-acetyltransferase (EC 2.3.1.51), no gene assigned.

Glycosphingolipid biosynthesis - ganglio series
- H2O + GM2 -> N-Acetyl-D-chondrosamine + GM3 in the cytosol. N-Acetyl-D-galactosaminyl-(N-acetylneuraminyl)-D-galactosyl-D- (EC 3.2.1.52), no gene assigned.

Penicillin and cephalosporin biosynthesis
- H2O + Penam -> H+ + Penicilloic acid in the cytosol. Penicillin hydrolase (EC 3.5.2.6), no gene assigned.

UREA CYCLE
- 2 ATP + NH3 + H2CO3 -> 2 ADP + Phosphate + H+ + Carbamoylphosphate in the cytosol. rxn07456 (EC 6.3.5.5), no gene assigned.

vancomycin resistance I
- H2O + Ala-Ala <-> 2 D-Alanine in the cytosol. D-Ala-D-Ala dipeptidase (EC 3.4.13.22, 3.4.17.14), no gene assigned.

Geraniol degradation
- 3-Hydroxy-3-(4-methylpent-3-en-1-yl)glutaryl-CoA <-> Acetate + 7-Methyl-3-oxo-6-octenoyl-CoA in the cytosol. 3-hydroxy-3-(4-methylpent-3-en-1-yl)glutaryl-CoA acetate-lyase (EC 4.1.99.-, 4.1.3.26), no gene assigned.

enterobacterial common antigen biosynthesis
- UDP-N-acetylglucosamine + Undecaprenylphosphate <-> UMP + Undecaprenyl diphospho N-acetyl-glucosamine in the cytosol. UDP-N-acetylglucosamine:undecaprenylphosphate N-acetylglucosamine -1-phosphate transferase (EC 2.7.8.33), no gene assigned.

superpathway of fatty acid biosynthesis II (plant)
- NADH + H+ + (2E)-Hexadecenoyl-[acp] -> NAD + Palmitoyl-ACP in the cytosol. enoyl-[acyl-carrier-protein] reductase (NADH) (n-C16:0) (EC 1.3.1.9), no gene assigned.

superpathway of branched chain amino acid biosynthesis
- NADPH + H+ + 2-Aceto-2-hydroxybutanoate -> NADP + 2,3-Dihydroxy-3-methylvalerate in the cytosol. ketol-acid reductoisomerase (2-Acetolactate) (EC 1.1.1.86), no gene assigned.

spermine and spermidine degradation I
- Acetyl-CoA + Spermidine -> CoA + H+ + N1-Acetylspermidine in the cytosol. Spermidine acetyltransferase (EC 2.3.1.57), no gene assigned.

superpathway of phospholipid biosynthesis I (bacteria)
- Glycerol-3-phosphate + strcoa -> CoA + 1-octadecanoyl-sn-glycerol 3-phosphate in the cytosol. stearoyl-glycerol-3-phosphate O-acyltransferase (EC 2.3.1.15), no gene assigned.

Flavone and flavonol biosynthesis
- H2O + Luteolin 7-O-[beta-D-glucuronosyl-(1->2)-beta-D-glucuronide]-4'-O-beta-D- glucuronide -> Glucuronate + Luteolin 7-O-beta-D-diglucuronide in the cytosol. beta-D-glucuronoside glucuronosohydrolase (EC 3.2.1.31), no gene assigned.

Arachidonic acid metabolism
- Leukotriene C4 + Amino acid <-> LTD4 + 5-L-Glutamyl amino acid in the cytosol. (5-Glutamyl)-peptide:amino-acid 5-glutamyltransferase (EC 2.3.2.2), no gene assigned.

Lipoic acid metabolism
- 2 S-Adenosyl-L-methionine + 2 S + Protein N6-(octanoyl)lysine -> 2 L-Methionine + 2 5'-Deoxyadenosine + Protein N6-(lipoyl)lysine in the cytosol. protein N6-(octanoyl)lysine:sulfur sulfurtransferase (EC 2.8.1.8), no gene assigned.

Phosphonate and phosphinate metabolism
- Acetyl-CoA + Demethylphosphinothricin <-> CoA + N-Adpt in the cytosol. acetyl-CoA:demethylphosphinothricin N-acetyltransferase (EC 2.3.1.-, 2.3.1.183), no gene assigned.

sulfide oxidation III (persulfide dioxygenase)
- H2O + O2 + S-Sulfanylglutathione -> GSH + Sulfite in the cytosol. S-sulfanylglutathione:oxygen oxidoreductase (EC 1.13.11.18), no gene assigned.

ketogluconate metabolism
- NADP + L-Sorbosonate <-> NADPH + H+ + 2,5-diketo-D-gluconate in the cytosol. 2-dehydro-L-idonate:NADP+ 5-oxidoreductase (EC 1.1.1.274), no gene assigned.

ATP biosynthesis
- ADP [cytosol] + Phosphate [cytosol] + 4 H+ [extracellularC] -> H2O [cytosol] + ATP [cytosol] + 3 H+ [cytosol]. ATP synthase (four protons for one ATP) (periplasm) (EC 3.6.3.14, 7.1.2.2), no gene assigned.

L-leucine degradation I
- ADP + Phosphate + Isovaleryl-CoA -> ATP + CoA + Isovaleric acid in the cytosol. 4-Methyl-2-oxopentanoate:NAD+ oxidoreductase (EC 1.2.1.25), no gene assigned.